Organism: Homo sapiens

Components:
- ENSA (Alpha-endosulfine, UniProt O43768)
- ERCC1 (DNA excision repair protein ERCC-1, UniProt P07992)
- XPA (DNA repair protein complementing XP-A cells, UniProt P23025)
- SLX4 (Structure-specific endonuclease subunit SLX4, UniProt Q8IY92)
- ERCC4 (DNA repair endonuclease XPF, UniProt Q92889)

hu.MAP: huMAP3_10527.1
Evidence: machine learning method evidence used in automatic assertion (ECO:0008004)

Complex: Predicted complex ENSA-ERCC1-ERCC4-SLX4 and others
Complex Portal accession: CPX-10591